AGORA2 Mesorhizobium loti NZP2037: Pyrimidine catabolism
Organism: Mesorhizobium loti NZP2037
18 reactions and 16 genes.
Reactions are grouped by the subsystem they have in other AGORA2 strains.

reaction | equation | compartment | EC | gene rule | PMID
CSND: Cytosine Deaminase | cytosine + H2O + H+ → Ammonium + uracil | cytoplasm | 3.5.4.1 | A9174_RS16530 or A9174_RS00820 or A9174_RS19975 | -
DHPM1: Dihydropyrimidinase (5, 6-Dihydrouracil) | 5,6-dihydrouracil + H2O → N-carbamoyl-beta-alaninate + H+ | cytoplasm | 3.5.2.2 | A9174_RS30240 or A9174_RS10665 or A9174_RS18145 | -
UPPN: B-Ureidopropionase | N-carbamoyl-beta-alaninate + H2O + 2 H+ → beta-alanine + CO2 + Ammonium | cytoplasm | 3.5.1.6 | A9174_RS18140 | -
DHPM2: Dihydropyrimidinase (Dihydrothymine) | 5,6-dihydrothymine + H2O → 3-Ureidoisobutyrate + H+ | cytoplasm | 3.5.2.2 | A9174_RS18145 or A9174_RS30240 or A9174_RS10665 | -
BUP2: Beta-Ureidopropionase (D-3-Amino-Isobutanoate Forming) | 3-Ureidoisobutyrate + H2O + 2 H+ → D-3-Amino-isobutanoate + CO2 + Ammonium | cytoplasm | - | A9174_RS18140 | -
DURAD2: Dihydrothymin Dehydrogenase (NADP) | 5,6-dihydrothymine + NADP+ ⇌ H+ + NADPH + Thymine | cytoplasm | 1.3.1.2 | A9174_RS18095 | -
TMDPP: Thymidine Phosphorylase | phosphate + Thymidine ⇌ 2-Deoxy-D-ribose 1-phosphate + Thymine | cytoplasm | 2.4.2.2, 2.4.2.4 | A9174_RS09250 | -
DURADi: dihydrouracil dehydrogenase (NADP) irreversible | 5,6-dihydrouracil + NADP+ → H+ + NADPH + uracil | cytoplasm | - | A9174_RS18095 | -
DUTPDP: DUTP Diphosphatase | dUTP + H2O → dUMP + H+ + Diphosphate | cytoplasm | 3.6.1.-, 3.6.1.23, 3.6.1.9 | A9174_RS00895 | -
NTD1: 5-Nucleotidase (dUMP) | dUMP + H2O → Deoxyuridine + phosphate | cytoplasm | 3.1.3.5, 3.1.3.89 | A9174_RS09780 or A9174_RS07495 or A9174_RS20830 | -
MCSNAH1r: 5-Methylcytosine aminohydrolase | 5-Methylcytosine + H2O + H+ → Ammonium + Thymine | cytoplasm | 3.5.4.1 | A9174_RS00820 or A9174_RS16530 or A9174_RS19975 | -
NTD3: 5-Nucleotidase (dCMP) | dCMP + H2O → Deoxycytidine + phosphate | cytoplasm | 3.1.3.5, 3.1.3.89 | A9174_RS09780 | -
DCYTD: Deoxycytidine Deaminase | Deoxycytidine + H2O + H+ → Deoxyuridine + Ammonium | cytoplasm | 3.5.4.5 | A9174_RS09260 | -
NTD4: 5-Nucleotidase (CMP) | CMP + H2O → Cytidine + phosphate | cytoplasm | 3.1.3.5, 3.1.3.91 | A9174_RS09780 | -
CYTD: Cytidine Deaminase | Cytidine + H2O + H+ → Ammonium + Uridine | cytoplasm | 3.5.4.5 | A9174_RS09260 | -
NTD5: 5-Nucleotidase (dTMP) | dTMP + H2O → phosphate + Thymidine | cytoplasm | 3.1.3.35, 3.1.3.5, 3.1.3.89 | A9174_RS09780 | -
UP4GH: P1,P4-Bis(5-nucleosyl)-tetraphosphate nucleotidohydrolase | H2O + P1,P4-Bis(5-uridyl) tetraphosphate; UppppU ⇌ 2 H+ + UMP + UTP | cytoplasm | 3.6.1.17 | A9174_RS24255 or A9174_RS22355 | -
NTD2: 5-Nucleotidase (UMP) | H2O + UMP → phosphate + Uridine | cytoplasm | 3.1.3.5 | A9174_RS09780 | -

Genes: A9174_RS18140, A9174_RS16530, A9174_RS00820, A9174_RS19975, A9174_RS09260, A9174_RS30240, A9174_RS10665, A9174_RS18145, A9174_RS18095, A9174_RS00895, A9174_RS09780, A9174_RS07495, A9174_RS20830, A9174_RS09250, A9174_RS24255, A9174_RS22355